Aminobenzoate degradation - Pseudomonas inefficax
KEGG pathway pix00627
Organism: Pseudomonas inefficax (Prokaryotes > Bacteria > other Gammaproteobacteria > Pseudomonas)
The steps and any description are KEGG's general ones. This genome's genes are matched to them by orthology.
Only part of this genome's gene assignments is listed here.
Class: Metabolism > Xenobiotics biodegradation and metabolism

Reactions
  Phenol => 4-Hydroxybenzoate. 4-Hydroxybenzoate <=> Phenol + CO2 (R01238, EC 4.1.1.61). Catalysed by flavin prenyltransferase: ubiX (RIN61_14650).
  Crotonoyl-CoA => (S)-3-Hydroxybutanoyl-CoA. (S)-3-Hydroxybutanoyl-CoA <=> Crotonoyl-CoA + H2O (R03026, EC 4.2.1.17). Catalysed by enoyl-CoA hydratase: RIN61_20475, paaF (RIN61_25420).
  Benzamide => Benzoate. Benzamide + H2O <=> Benzoate + Ammonia (R05590, EC 3.5.1.4). Catalysed by amidase: RIN61_12740, RIN61_26140.
  2-Hydroxy-2-hydropyrone-4,6-dicarboxylate + NAD+ <=> 2-Pyrone-4,6-dicarboxylate + NADH + H+ (R04278, EC 1.1.1.312). Catalysed by 2-hydroxy-4-carboxymuconate semialdehyde hemiacetal dehydrogenase: RIN61_23945.
  2-Hydroxy-2-hydropyrone-4,6-dicarboxylate + NADP+ <=> 2-Pyrone-4,6-dicarboxylate + NADPH + H+ (R04279, EC 1.1.1.312). Catalysed by 2-hydroxy-4-carboxymuconate semialdehyde hemiacetal dehydrogenase: RIN61_23945.
